# Rps28
Organism: Mus musculus (translated from human by orthology)
Evidence: text mining, prediction, high-throughput screens or automatic expansion of pathway diagrams; not curated as such by hand
Identifier: P62858
Protein name: Small ribosomal subunit protein eS28

Text-mined or predicted regulation:
- Ezh2 (Histone-lysine N-methyltransferase EZH2) induces transcription of Rps28 [ExTRI; PMID 23932971]
- Transcription factors without a cited paper, each regulates transcription of Rps28: Brca1, Myc [ENCODE-proximal]; Ctcf, Ets1, Foxp1, Mitf [PAZAR, DoRothEA confidence D]; Zbtb33 [ENCODE-proximal, ReMap, DoRothEA confidence D]